MapMan bin: Coenzyme metabolism > NAD/NADP biosynthesis
Species: Pisum sativum
Database: MapMan bin assignment (PLAZA 5.0)
Identifier: 7.9
Parent bin: Coenzyme metabolism
Child terms with annotated genes: Coenzyme metabolism > NAD/NADP biosynthesis > de-novo pathway (5); Coenzyme metabolism > NAD/NADP biosynthesis > Preiss-Handler salvage pathway (5); Coenzyme metabolism > NAD/NADP biosynthesis > nicotinamide/nicotinate mononucleotide adenylyltransferase (1); Coenzyme metabolism > NAD/NADP biosynthesis > NAD synthase (2); Coenzyme metabolism > NAD/NADP biosynthesis > NAD kinase (5)

Coenzyme metabolism > NAD/NADP biosynthesis > de-novo pathway (5):
- Psat1g057200
- Psat4g061760
- Psat5g209640
- Psat5g252760
- Psat6g042560

Coenzyme metabolism > NAD/NADP biosynthesis > Preiss-Handler salvage pathway (5):
Psat2g166720, Psat4g086400, Psat4g119720, Psat6g099520, Psat7g101360

Coenzyme metabolism > NAD/NADP biosynthesis > nicotinamide/nicotinate mononucleotide adenylyltransferase (1):
Psat2g007280

Coenzyme metabolism > NAD/NADP biosynthesis > NAD synthase (2):
- Psat7g023520
- Psat7g023560

Coenzyme metabolism > NAD/NADP biosynthesis > NAD kinase (5):
- Psat5g084880
- Psat5g233200
- Psat5g275400
- Psat6g040280
- Psat7g172200
